One subsystem of AGORA2 Clostridium boliviensis ERR171272, a genome-scale metabolic model of Clostridium boliviensis ERR171272, version 2.01: 10 reactions and 30 genes.

- D-Fructose 1-phosphate <=> Dihydroxyacetone phosphate + D-Glyceraldehyde in the cytosol. D-Fructose 1-Phosphate D-Glyceraldehyde-3-Phosphate-Lyase (EC 4.1.2.13), encoded by ERR171272.contigs.RAST.CDS.5048 or ERR171272.contigs.RAST.CDS.3599 or ERR171272.contigs.RAST.CDS.1994 or ERR171272.contigs.RAST.CDS.5411 or ERR171272.contigs.RAST.CDS.3583 or ERR171272.contigs.RAST.CDS.3220 or ERR171272.contigs.RAST.CDS.4792 or ERR171272.contigs.RAST.CDS.658.
- L-Rhamnulose 1-phosphate <=> Dihydroxyacetone phosphate + (S)-lactaldehyde in the cytosol. Rhamnulose-1-phosphate aldolase (EC 4.1.2.19), encoded by ERR171272.contigs.RAST.CDS.3810.
- L-fucose <=> L-fuculose in the cytosol. L-fucose isomerase (EC 5.3.1.25), encoded by ERR171272.contigs.RAST.CDS.4480.
- ATP + L-fuculose => ADP + L-Fuculose 1-phosphate + H+ in the cytosol. L-fuculokinase (EC 2.7.1.51), encoded by ERR171272.contigs.RAST.CDS.4481.
- ATP + D-Fructose => ADP + D-Fructose 6-phosphate + H+ in the cytosol. Hexokinase (D-Fructose:ATP) (EC 2.7.1.1, 2.7.1.4), encoded by ERR171272.contigs.RAST.CDS.4746.
- D-Mannose 6-phosphate <=> D-Fructose 6-phosphate in the cytosol. Mannose-6-Phosphate Isomerase (EC 5.3.1.8), encoded by (ERR171272.contigs.RAST.CDS.1891 or ERR171272.contigs.RAST.CDS.4745 or ERR171272.contigs.RAST.CDS.200 or ERR171272.contigs.RAST.CDS.1722 or ERR171272.contigs.RAST.CDS.891 or ERR171272.contigs.RAST.CDS.2196 or ERR171272.contigs.RAST.CDS.2022 or ERR171272.contigs.RAST.CDS.1676) or ERR171272.contigs.RAST.CDS.353.
- H2O + mannotriose (beta-1,4) <=> D-Galactose + Melibiose in the cytosol. Alpha-galactosidase (EC 3.2.1.22), encoded by ERR171272.contigs.RAST.CDS.6096 or ERR171272.contigs.RAST.CDS.2128 or ERR171272.contigs.RAST.CDS.6322 or ERR171272.contigs.RAST.CDS.1435 or ERR171272.contigs.RAST.CDS.2578 or ERR171272.contigs.RAST.CDS.6317.
- L-Rhamnose <=> L-Rhamnulose in the cytosol. L-rhamnose isomerase (EC 5.3.1.14), encoded by ERR171272.contigs.RAST.CDS.3811.
- ATP + L-Rhamnulose => ADP + H+ + L-Rhamnulose 1-phosphate in the cytosol. rhamnulokinase (EC 2.7.1.5), encoded by ERR171272.contigs.RAST.CDS.3813.
- NADPH + L-Sorbose 1-phosphate <=> NADP+ + D-Sorbitol 6-phosphate in the cytosol. L-sorbose 1-phosphate reductase (EC 1.1.1.-), encoded by ERR171272.contigs.RAST.CDS.2766.

Genes: ERR171272.contigs.RAST.CDS.5048, ERR171272.contigs.RAST.CDS.3599, ERR171272.contigs.RAST.CDS.1994, ERR171272.contigs.RAST.CDS.5411, ERR171272.contigs.RAST.CDS.3583, ERR171272.contigs.RAST.CDS.3220, ERR171272.contigs.RAST.CDS.4792, ERR171272.contigs.RAST.CDS.658, ERR171272.contigs.RAST.CDS.4480, ERR171272.contigs.RAST.CDS.4481, ERR171272.contigs.RAST.CDS.4746, ERR171272.contigs.RAST.CDS.1891, ERR171272.contigs.RAST.CDS.4745, ERR171272.contigs.RAST.CDS.200, ERR171272.contigs.RAST.CDS.1722, ERR171272.contigs.RAST.CDS.891, ERR171272.contigs.RAST.CDS.2196, ERR171272.contigs.RAST.CDS.2022, ERR171272.contigs.RAST.CDS.1676, ERR171272.contigs.RAST.CDS.353, ERR171272.contigs.RAST.CDS.6096, ERR171272.contigs.RAST.CDS.2128, ERR171272.contigs.RAST.CDS.6322, ERR171272.contigs.RAST.CDS.1435, ERR171272.contigs.RAST.CDS.2578, ERR171272.contigs.RAST.CDS.6317, ERR171272.contigs.RAST.CDS.3811, ERR171272.contigs.RAST.CDS.3813, ERR171272.contigs.RAST.CDS.3810, ERR171272.contigs.RAST.CDS.2766

Subsystem: Fructose and mannose metabolism